Organism: Thermaurantimonas aggregans. Proteins placed by automatic annotation (unreviewed entries).

Other members. Genes: lspA (JCM31826_12590, A0A401XL74)

Pathway: lipoprotein biosynthesis (signal peptide cleavage) (protein modification) in Thermaurantimonas aggregans.
